EMBL GEMs Dysgonomonas capnocytophagoides DSM 22835: Pentose phosphate pathway
Organism: Dysgonomonas capnocytophagoides DSM 22835
12 reactions and 10 genes.
The model file names no subsystems; reactions are grouped by the subsystem or pathway that their identifiers have in BiGG, VMH, KEGG or MetaCyc, so a group may be only a fragment of its pathway.

1. 2-dehydro-3-deoxy-phosphogluconate aldolase, EC 4.1.2.55
   2-Dehydro-3-deoxy-D-gluconate 6-phosphate → Glyceraldehyde 3-phosphate + Pyruvate  (cytosol)
   Genes: WP_026626837.1

2. Transketolase, EC 2.2.1.1
   Alpha-D-Ribose 5-phosphate + D-Xylulose 5-phosphate ⇌ Glyceraldehyde 3-phosphate + Sedoheptulose 7-phosphate  (cytosol)
   Genes: WP_026625008.1

3. Transketolase, EC 2.2.1.1
   D-Erythrose 4-phosphate + D-Xylulose 5-phosphate ⇌ D-Fructose 6-phosphate + Glyceraldehyde 3-phosphate  (cytosol)
   Genes: WP_026625008.1

4. Phosphofructokinase (s7p), EC 2.7.1.11
   ATP + Sedoheptulose 7-phosphate → ADP + H+ + Sedoheptulose 1,7-bisphosphate  (cytosol)
   Genes: pfkA

5. Sedoheptulose 1,7-bisphosphate D-glyceraldehyde-3-phosphate-lyase, EC 4.1.2.13
   Sedoheptulose 1,7-bisphosphate ⇌ Dihydroxyacetone phosphate + D-Erythrose 4-phosphate  (cytosol)

6. Glucose 6-phosphate dehydrogenase, EC 1.1.1.49
   D-Glucose 6-phosphate + NADP+ ⇌ 6-phospho-D-glucono-1,5-lactone + H+ + NADPH  (cytosol)
   Genes: WP_026626042.1

7. 6-phosphogluconolactonase, EC 3.1.1.31
   6-phospho-D-glucono-1,5-lactone + H2O → 6-Phospho-D-gluconate + H+  (cytosol)
   Genes: WP_026626041.1 or WP_026626924.1

8. Phosphogluconate dehydrogenase, EC 1.1.1.44
   6-Phospho-D-gluconate + NADP+ → CO2 + NADPH + D-Ribulose 5-phosphate  (cytosol)
   Genes: WP_026625310.1

9. Ribulose 5-phosphate 3-epimerase, EC 5.1.3.1
   D-Ribulose 5-phosphate ⇌ D-Xylulose 5-phosphate  (cytosol)
   Genes: WP_026626438.1

10. Ribose-5-phosphate isomerase, EC 5.3.1.6
   Alpha-D-Ribose 5-phosphate ⇌ D-Ribulose 5-phosphate  (cytosol)
   Genes: AABJ51_RS03030

11. Glucose 6 phosphate isomerase, EC 5.3.1.9
   D-Glucose 6-phosphate ⇌ Beta D glucose 6 phosphate  (cytosol)
   Genes: WP_026625374.1

12. Beta-D-Glucose-6-phosphate NADP+ 1-oxoreductase, EC 1.1.1.49
   NADP+ + Beta D glucose 6 phosphate → 6-phospho-D-glucono-1,5-lactone + H+ + NADPH  (cytosol)
   Genes: WP_026626042.1